# Glycerolipid metabolism - Candidatus Palibaumannia cicadellinicola B-GSS
KEGG pathway bcig00561
Organism: Candidatus Palibaumannia cicadellinicola B-GSS (Prokaryotes > Bacteria > other Gammaproteobacteria > Palibaumannia)
The steps and any description are KEGG's general ones. This genome's genes are matched to them by orthology.
Class: Metabolism > Lipid metabolism

Reactions:
sn-Glycerol 3-phosphate => 1-Acyl-sn-glycerol 3-phosphate. sn-Glycerol 3-phosphate + Acyl-CoA <=> 1-Acyl-sn-glycerol 3-phosphate + CoA (R00851, EC 2.3.1.15). Catalysed by glycerol-3-phosphate O-acyltransferase: plsB (AB162_019).
1-Acyl-sn-glycerol 3-phosphate => Phosphatidate. Phosphatidate + CoA <=> 1-Acyl-sn-glycerol 3-phosphate + Acyl-CoA (R02241, EC 2.3.1.51). Catalysed by 1-acyl-sn-glycerol-3-phosphate acyltransferase: plsC (AB162_568).
Acyl-[acyl-carrier protein] => Acyl phosphate. Acyl-[acyl-carrier protein] + Orthophosphate <=> Acyl phosphate + Acyl-carrier protein (R12240, EC 2.3.1.274). Catalysed by phosphate acyltransferase: plsX (AB162_386).
